Pathway: Selenocompound metabolism - Paraburkholderia phenoliruptrix
KEGG pathway bpx00450
Organism: Paraburkholderia phenoliruptrix (Prokaryotes > Bacteria > Betaproteobacteria > Paraburkholderia)
Derived from the reference map by orthology, which does not show that the pathway is active here.
Class: Metabolism > Metabolism of other amino acids

Reactions
* Hydrogen selenide => Selenophosphoric acid. ATP + Hydrogen selenide + H2O <=> AMP + Selenophosphoric acid + Orthophosphate (R03595, EC 2.7.9.3). Catalysed by selenide, water dikinase: BUPH_05970.
* Selenate => Adenylyl selenate. ATP + Selenate <=> Diphosphate + Adenylyl selenate (R04929, EC 2.7.7.4). Catalysed by sulfate adenylyltransferase subunit 1: BUPH_05447; sulfate adenylyltransferase subunit 2: BUPH_05448.
* L-Selenocystathionine => Selenohomocysteine. L-Selenocystathionine + H2O <=> Selenohomocysteine + Ammonia + Pyruvate (R04941, EC 4.4.1.13). Catalysed by cysteine-S-conjugate beta-lyase: BUPH_02256, BUPH_04953; cysteine-S-conjugate beta-lyase: BUPH_05069, patB (BUPH_08266).
* Selenohomocysteine => L-Selenomethionine. Selenohomocysteine + 5-Methyltetrahydropteroyltri-L-glutamate <=> L-Selenomethionine + Tetrahydropteroyltri-L-glutamate (R09365, EC 2.1.1.13). Catalysed by 5-methyltetrahydrofolate--homocysteine methyltransferase: BUPH_04102, BUPH_04103.
* L-Selenomethionine => Selenomethionyl-tRNA(Met). ATP + L-Selenomethionine + tRNA(Met) <=> AMP + Diphosphate + Selenomethionyl-tRNA(Met) (R04773, EC 6.1.1.10). Catalysed by methionyl-tRNA synthetase: BUPH_05410.
* Selenite => Hydrogen selenide. Hydrogen selenide + 3 NADP+ + 3 H2O <=> Selenite + 3 NADPH + 5 H+ (R03596, EC 1.8.1.9). Catalysed by thioredoxin reductase (NADPH): BUPH_01378, BUPH_02050, BUPH_00670, BUPH_02115, BUPH_05391.
* Methylselenic acid => Methaneselenol. 2 NADPH + 2 H+ + Methylselenic acid <=> 2 NADP+ + 2 H2O + Methaneselenol (R09372, EC 1.8.1.9). Catalysed by thioredoxin reductase (NADPH): BUPH_01378, BUPH_02050, BUPH_00670, BUPH_02115, BUPH_05391.
